Pectin degradation in Salmonirosea aquatica

Class: Glycan metabolism. Proteins placed by automatic annotation (unreviewed entries).

Sub-pathway: 2-dehydro-3-deoxy-D-gluconate from pectin
Step 1 of 5: pectinesterase (EC 3.1.1.11). Genes: GBK04_18055 (A0A7C9BGB8)
  [(1->4)-alpha-D-galacturonosyl methyl ester](n) + n H2O = [(1->4)-alpha-D-galacturonosyl](n) + n methanol + n H(+) [RHEA:22380]
Step 4 of 5: 5-dehydro-4-deoxy-D-glucuronate isomerase (EC 5.3.1.17). Genes: kduI (GBK04_18170, A0A7C9BIP2)
  5-dehydro-4-deoxy-D-glucuronate = 3-deoxy-D-glycero-2,5-hexodiulosonate [RHEA:23896]
